# Pentose phosphate pathway - Neomoorella carbonis
KEGG pathway ncj00030
Organism: Neomoorella carbonis (Prokaryotes > Bacteria > Clostridia > Neomoorella)
Projected from a reference pathway through KEGG orthologs, so not all of it need apply to this organism.
Only part of this genome's gene assignments is listed here.
Class: Metabolism > Carbohydrate metabolism

[Pentose phosphate pathway, non-oxidative phase, fructose-6P => ribose-5P (module M00007, complete in this genome)]
1) D-Fructose 6-phosphate + D-Glyceraldehyde 3-phosphate <=> D-Erythrose 4-phosphate + D-Xylulose 5-phosphate (R01067, EC 2.2.1.1). Catalysed by transketolase: aptA (MCACP_02540), aptB (MCACP_02550).
2) D-Erythrose 4-phosphate + D-Fructose 6-phosphate <=> Sedoheptulose 7-phosphate + D-Glyceraldehyde 3-phosphate. Sedoheptulose 7-phosphate + D-Glyceraldehyde 3-phosphate <=> D-Erythrose 4-phosphate + D-Fructose 6-phosphate (R08575, EC 2.2.1.2). Catalysed by transaldolase: tal (MCACP_27060).
3) Sedoheptulose 7-phosphate + D-Glyceraldehyde 3-phosphate <=> D-Ribose 5-phosphate + D-Xylulose 5-phosphate (R01641, EC 2.2.1.1). Catalysed by transketolase: aptA, aptB.
4) D-Xylulose 5-phosphate <=> D-Ribulose 5-phosphate. D-Ribulose 5-phosphate <=> D-Xylulose 5-phosphate (R01529, EC 5.1.3.1). Catalysed by ribulose-phosphate 3-epimerase: rpe (MCACP_09630).
5) D-Ribulose 5-phosphate <=> D-Ribose 5-phosphate. D-Ribose 5-phosphate <=> D-Ribulose 5-phosphate (R01056, EC 5.3.1.6). Catalysed by ribose 5-phosphate isomerase B: ywlF (MCACP_26960).

[Pentose phosphate pathway (Pentose phosphate cycle) (module M00004, partly present)]
1) beta-D-Glucose 6-phosphate => D-Glucono-1,5-lactone 6-phosphate. beta-D-Glucose 6-phosphate + NADP+ <=> D-Glucono-1,5-lactone 6-phosphate + NADPH + H+ (R02736, EC 1.1.1.363, 1.1.1.49). Catalysed by glucose-6-phosphate 1-dehydrogenase: zwf (MCACP_25830). Alternatively: beta-D-Glucose 6-phosphate + NAD+ <=> D-Glucono-1,5-lactone 6-phosphate + NADH + H+ (R10907, EC 1.1.1.363). Catalysed by glucose-6-phosphate 1-dehydrogenase: zwf.
2) D-Glucono-1,5-lactone 6-phosphate => 6-Phospho-D-gluconate. Reaction R02035.
3) 6-Phospho-D-gluconate => D-Ribulose 5-phosphate. 6-Phospho-D-gluconate + NADP+ <=> D-Ribulose 5-phosphate + CO2 + NADPH + H+ (R01528, EC 1.1.1.44). Catalysed by 6-phosphogluconate dehydrogenase: MCACP_14750. Alternatively: 6-Phospho-D-gluconate + NAD+ <=> D-Ribulose 5-phosphate + CO2 + NADH + H+ (R10221, EC 1.1.1.343). Catalysed by 6-phosphogluconate dehydrogenase: MCACP_14750.
4) D-Ribulose 5-phosphate <=> D-Xylulose 5-phosphate. Reaction R01529 (rpe), as in step 4 of module M00007.
5) From the product of step 3: D-Ribulose 5-phosphate <=> D-Ribose 5-phosphate. Reaction R01056 (ywlF), as in step 5 of module M00007.
6) D-Ribose 5-phosphate + D-Xylulose 5-phosphate <=> Sedoheptulose 7-phosphate + D-Glyceraldehyde 3-phosphate. Reaction R01641 (aptA, aptB), as in step 3 of module M00007.
7) Sedoheptulose 7-phosphate + D-Glyceraldehyde 3-phosphate <=> D-Erythrose 4-phosphate + D-Fructose 6-phosphate. Reaction R08575 (tal), as in step 2 of module M00007.
8) D-Erythrose 4-phosphate + D-Xylulose 5-phosphate <=> D-Fructose 6-phosphate + D-Glyceraldehyde 3-phosphate. Reaction R01067 (aptA, aptB), as in step 1 of module M00007.
9) D-Fructose 6-phosphate <=> alpha-D-Glucose 6-phosphate. alpha-D-Glucose 6-phosphate <=> D-Fructose 6-phosphate (R13199, EC 5.3.1.9). Catalysed by glucose-6-phosphate isomerase, archaeal: pgiA_1 (MCACP_05370), pgiA_2 (MCACP_23890).
10) alpha-D-Glucose 6-phosphate <=> beta-D-Glucose 6-phosphate (R02739, EC 5.3.1.9). Catalysed by glucose-6-phosphate isomerase, archaeal: pgiA_1, pgiA_2.

[Formaldehyde assimilation, ribulose monophosphate pathway (module M00345, partly present)]
1) D-Ribulose 5-phosphate + Formaldehyde <=> D-arabino-Hex-3-ulose 6-phosphate. Reaction R05338.
2) D-arabino-Hex-3-ulose 6-phosphate <=> D-Fructose 6-phosphate. Reaction R05339.
3) D-Fructose 6-phosphate => D-Fructose 1,6-bisphosphate. ATP + D-Fructose 6-phosphate <=> ADP + D-Fructose 1,6-bisphosphate (R00756, EC 2.7.1.11). Catalysed by 6-phosphofructokinase 1: pfkA (MCACP_20650); ATP-dependent phosphofructokinase / diphosphate-dependent phosphofructokinase: pfp (MCACP_14280), pfkA2 (MCACP_19320).
4) D-Fructose 1,6-bisphosphate <=> D-Glyceraldehyde 3-phosphate. D-Fructose 1,6-bisphosphate <=> Glycerone phosphate + D-Glyceraldehyde 3-phosphate (R01068, EC 4.1.2.13). Catalysed by fructose 1,6-bisphosphate aldolase/phosphatase: fbp (MCACP_25140); fructose-bisphosphate aldolase, class II: ydjI (MCACP_00260), fba (MCACP_27080).

[Further reactions]
  2-Dehydro-3-deoxy-6-phospho-D-gluconate <=> D-Glyceraldehyde 3-phosphate + Pyruvate (R05605, EC 4.1.2.14). Catalysed by 2-dehydro-3-deoxyphosphogluconate aldolase / (4S)-4-hydroxy-2-oxoglutarate aldolase: kdgA (MCACP_18140).
  D-Ribose 5-phosphate <=> 5-Phospho-alpha-D-ribose 1-diphosphate. ATP + D-Ribose 5-phosphate <=> AMP + 5-Phospho-alpha-D-ribose 1-diphosphate (R01049, EC 2.7.6.1). Catalysed by ribose-phosphate pyrophosphokinase: prs (MCACP_01040).
  D-Glyceraldehyde => D-Glycerate. D-Glyceraldehyde + H2O + Oxidized ferredoxin <=> D-Glycerate + H+ + Reduced ferredoxin (R08571, EC 1.2.7.5). Catalysed by aldehyde:ferredoxin oxidoreductase: ydhV_1 (MCACP_03540), MCACP_04660, ydhV_2 (MCACP_11320), ydhV_3 (MCACP_23920), MCACP_25810.
  2-Dehydro-3-deoxy-D-gluconate => 2-Dehydro-3-deoxy-6-phospho-D-gluconate. ATP + 2-Dehydro-3-deoxy-D-gluconate <=> ADP + 2-Dehydro-3-deoxy-6-phospho-D-gluconate (R01541, EC 2.7.1.45). Catalysed by 2-dehydro-3-deoxygluconokinase: kdgK (MCACP_18130).
  D-Fructose 6-phosphate <=> D-Fructose 1,6-bisphosphate. Diphosphate + D-Fructose 6-phosphate <=> Orthophosphate + D-Fructose 1,6-bisphosphate (R00764, EC 2.7.1.90). Catalysed by ATP-dependent phosphofructokinase / diphosphate-dependent phosphofructokinase: pfp, pfkA2.
  D-Fructose 1,6-bisphosphate => D-Fructose 6-phosphate. D-Fructose 1,6-bisphosphate + H2O <=> D-Fructose 6-phosphate + Orthophosphate (R00762, EC 3.1.3.11). Catalysed by fructose 1,6-bisphosphate aldolase/phosphatase: fbp.
  alpha-D-Glucose 6-phosphate <=> beta-D-Fructose 6-phosphate (R02740, EC 5.3.1.9). Catalysed by glucose-6-phosphate isomerase, archaeal: pgiA_1, pgiA_2.
  alpha-D-Ribose 1-phosphate <=> D-Ribose 5-phosphate (R01057, EC 5.4.2.2, 5.4.2.7). Catalysed by phosphopentomutase: deoB (MCACP_16510); phosphomannomutase / phosphoglucomutase: algC_1 (MCACP_07600), algC_2 (MCACP_12060).
  2-Deoxy-D-ribose 1-phosphate <=> 2-Deoxy-D-ribose 5-phosphate (R02749, EC 5.4.2.7). Catalysed by phosphopentomutase: deoB.

[Modules complete in this genome]
  PRPP biosynthesis, ribose-5P => PRPP (M00005)
  Pentose phosphate pathway, non-oxidative phase, fructose-6P => ribose-5P (M00007)
